MapMan bin: External stimuli response > drought > stomatal closure signalling > calcium sensor (CAS)
Species: Calamus simplicifolius
Database: MapMan bin assignment (PLAZA 5.0)
Identifier: 26.5.1.2
Parent bin: External stimuli response > drought > stomatal closure signalling

Genes assigned to this bin (1):
- CALSI_Maker00049244
